Organism: Thermodesulfatator autotrophicus. Proteins placed by automatic annotation (unreviewed entries).

Member. Genes: TH606_09800 (A0A177E650)
  C-terminal L-cysteinyl-[HypE protein] + carbamoyl phosphate + ATP + H2O = C-terminal S-carboxamide-L-cysteinyl-[HypE protein] + AMP + phosphate + diphosphate + H(+) [RHEA:55636]

Pathway: [NiFe] hydrogenase maturation (protein modification) in Thermodesulfatator autotrophicus.
